Organism: Priestia megaterium NBRC 15308 = ATCC 14581. Proteins placed by automatic annotation (unreviewed entries).

Sub-pathway: 2-hydroxy-3-oxobutyl phosphate from D-ribulose 5-phosphate
Step 1 of 1: 3,4-dihydroxy-2-butanone-4-phosphate synthase (EC 4.1.99.12); GTP cyclohydrolase II (EC 3.5.4.25). Genes: ribA (BG04_3592, A0A0B6AJV5)
  D-ribulose 5-phosphate = (2S)-2-hydroxy-3-oxobutyl phosphate + formate + H(+) [RHEA:18457]
  GTP + 4 H2O = 2,5-diamino-6-hydroxy-4-(5-phosphoribosylamino)-pyrimidine + formate + 2 phosphate + 3 H(+) [RHEA:23704]

Sub-pathway: 5-amino-6-(D-ribitylamino)uracil from GTP
Step 1 of 4: GTP cyclohydrolase II (EC 3.5.4.25). Genes: BG04_4261 (A0A0B6AQQ6)
  GTP + 4 H2O = 2,5-diamino-6-hydroxy-4-(5-phosphoribosylamino)-pyrimidine + formate + 2 phosphate + 3 H(+) [RHEA:23704]
Step 2 of 4: diaminohydroxyphosphoribosylaminopyrimidine deaminase (EC 3.5.4.26); 5-amino-6-(5-phosphoribosylamino)uracil reductase (EC 1.1.1.193). Genes: ribD (BG04_4262, A0A0B6AE32)
  2,5-diamino-6-hydroxy-4-(5-phosphoribosylamino)-pyrimidine + H2O + H(+) = 5-amino-6-(5-phospho-D-ribosylamino)uracil + NH4(+) [RHEA:21868]
  5-amino-6-(5-phospho-D-ribitylamino)uracil + NADP(+) = 5-amino-6-(5-phospho-D-ribosylamino)uracil + NADPH + H(+) [RHEA:17845]

Sub-pathway: riboflavin from 2-hydroxy-3-oxobutyl phosphate and 5-amino-6-(D-ribitylamino)uracil
Step 1 of 2: 6,7-dimethyl-8-ribityllumazine synthase (EC 2.5.1.78). Genes: ribH (BG04_3593, A0A0B6AX28)
  (2S)-2-hydroxy-3-oxobutyl phosphate + 5-amino-6-(D-ribitylamino)uracil = 6,7-dimethyl-8-(1-D-ribityl)lumazine + phosphate + 2 H2O + H(+) [RHEA:26152]

Pathway: riboflavin biosynthesis (cofactor biosynthesis) in Priestia megaterium NBRC 15308 = ATCC 14581.
